# Fatty acid degradation - Cryptomeria japonica (Japanese cedar)
KEGG pathway cjf00071
Organism: Cryptomeria japonica (Japanese cedar) (Eukaryotes > Plants > other Seed plants > Cypress family)
The steps and any description are KEGG's general ones. This genome's genes are matched to them by orthology.
Class: Metabolism > Lipid metabolism

beta-Oxidation (module M00087, complete in this genome):
Step 1: Palmitoyl-CoA => trans-Hexadec-2-enoyl-CoA. Palmitoyl-CoA + FAD <=> trans-Hexadec-2-enoyl-CoA + FADH2 (R01279, EC 1.3.3.6, 1.3.8.7). Catalysed by acyl-CoA oxidase: 131040223, 131075658; acyl-CoA dehydrogenase: 131056070.
Step 2: trans-Hexadec-2-enoyl-CoA <=> (S)-3-Hydroxyhexadecanoyl-CoA. (S)-3-Hydroxyhexadecanoyl-CoA <=> trans-Hexadec-2-enoyl-CoA + H2O (R04738, EC 4.2.1.17). Catalysed by enoyl-CoA hydratase: 131045740.
Step 3: (S)-3-Hydroxyhexadecanoyl-CoA <=> 3-Oxopalmitoyl-CoA. Reaction R04737. No gene is listed for this step.
Step 4: 3-Oxopalmitoyl-CoA <=> Tetradecanoyl-CoA + Acetyl-CoA. Reaction R03991. No gene is listed for this step.
Step 5: Tetradecanoyl-CoA => trans-Tetradec-2-enoyl-CoA. Tetradecanoyl-CoA + FAD <=> trans-Tetradec-2-enoyl-CoA + FADH2 (R03990, EC 1.3.3.6, 1.3.8.7). Catalysed by acyl-CoA oxidase: 131040223, 131075658; acyl-CoA dehydrogenase: 131056070.
Step 6: trans-Tetradec-2-enoyl-CoA <=> (S)-3-Hydroxytetradecanoyl-CoA. (S)-3-Hydroxytetradecanoyl-CoA <=> trans-Tetradec-2-enoyl-CoA + H2O (R04740, EC 4.2.1.17). Catalysed by enoyl-CoA hydratase: 131045740.
Step 7: (S)-3-Hydroxytetradecanoyl-CoA <=> 3-Oxotetradecanoyl-CoA. Reaction R04739. No gene is listed for this step.
Step 8: 3-Oxotetradecanoyl-CoA <=> Lauroyl-CoA + Acetyl-CoA. Reaction R03858. No gene is listed for this step.
Step 9: Lauroyl-CoA => 2-trans-Dodecenoyl-CoA. Lauroyl-CoA + FAD <=> 2-trans-Dodecenoyl-CoA + FADH2 (R03857, EC 1.3.3.6, 1.3.8.7). Catalysed by acyl-CoA oxidase: 131040223, 131075658; acyl-CoA dehydrogenase: 131056070.
Step 10: 2-trans-Dodecenoyl-CoA <=> (S)-3-Hydroxydodecanoyl-CoA. (S)-3-Hydroxydodecanoyl-CoA <=> 2-trans-Dodecenoyl-CoA + H2O (R04170, EC 4.2.1.17). Catalysed by enoyl-CoA hydratase: 131045740.
Step 11: (S)-3-Hydroxydodecanoyl-CoA <=> 3-Oxododecanoyl-CoA. Reaction R04741. No gene is listed for this step.
Step 12: 3-Oxododecanoyl-CoA <=> Decanoyl-CoA + Acetyl-CoA. Reaction R04742. No gene is listed for this step.
Step 13: Decanoyl-CoA => trans-Dec-2-enoyl-CoA. Decanoyl-CoA + FAD <=> trans-Dec-2-enoyl-CoA + FADH2 (R04754, EC 1.3.3.6, 1.3.8.7). Catalysed by acyl-CoA oxidase: 131040223, 131075658; acyl-CoA dehydrogenase: 131056070.
Step 14: trans-Dec-2-enoyl-CoA <=> (S)-Hydroxydecanoyl-CoA. (S)-Hydroxydecanoyl-CoA <=> trans-Dec-2-enoyl-CoA + H2O (R04744, EC 4.2.1.17). Catalysed by enoyl-CoA hydratase: 131045740.
Step 15: (S)-Hydroxydecanoyl-CoA <=> 3-Oxodecanoyl-CoA. Reaction R04743. No gene is listed for this step.
Step 16: 3-Oxodecanoyl-CoA <=> Octanoyl-CoA + Acetyl-CoA. Reaction R03778. No gene is listed for this step.
Step 17: Octanoyl-CoA => trans-Oct-2-enoyl-CoA. Octanoyl-CoA + FAD <=> trans-Oct-2-enoyl-CoA + FADH2 (R03777, EC 1.3.3.6, 1.3.8.7). Catalysed by acyl-CoA oxidase: 131040223, 131075658; acyl-CoA dehydrogenase: 131056070.
Step 18: trans-Oct-2-enoyl-CoA <=> (S)-3-Hydroxyoctanoyl-CoA. (S)-3-Hydroxyoctanoyl-CoA <=> trans-Oct-2-enoyl-CoA + H2O (R04746, EC 4.2.1.17). Catalysed by enoyl-CoA hydratase: 131045740.
Step 19: (S)-3-Hydroxyoctanoyl-CoA <=> 3-Oxooctanoyl-CoA. Reaction R04745. No gene is listed for this step.
Step 20: 3-Oxooctanoyl-CoA <=> Hexanoyl-CoA + Acetyl-CoA. Reaction R04747. No gene is listed for this step.
Step 21: Hexanoyl-CoA => trans-Hex-2-enoyl-CoA. Hexanoyl-CoA + FAD <=> trans-Hex-2-enoyl-CoA + FADH2 (R04751, EC 1.3.3.6, 1.3.8.7). Catalysed by acyl-CoA oxidase: 131040223, 131075658; acyl-CoA dehydrogenase: 131056070.
Step 22: trans-Hex-2-enoyl-CoA <=> (S)-Hydroxyhexanoyl-CoA. (S)-Hydroxyhexanoyl-CoA <=> trans-Hex-2-enoyl-CoA + H2O (R04749, EC 4.2.1.17). Catalysed by enoyl-CoA hydratase: 131045740.
Step 23: (S)-Hydroxyhexanoyl-CoA <=> 3-Oxohexanoyl-CoA. Reaction R04748. No gene is listed for this step.
Step 24: 3-Oxohexanoyl-CoA <=> Butanoyl-CoA + Acetyl-CoA. Acetyl-CoA + Butanoyl-CoA <=> CoA + 3-Oxohexanoyl-CoA (R01177, EC 2.3.1.9). Catalysed by acetyl-CoA C-acetyltransferase: 131047994, 131068315.
Step 25: Butanoyl-CoA => Crotonoyl-CoA. Butanoyl-CoA + FAD <=> FADH2 + Crotonoyl-CoA (R01175, EC 1.3.3.6, 1.3.8.7). Catalysed by acyl-CoA oxidase: 131040223, 131075658; acyl-CoA dehydrogenase: 131056070.
Step 26: Crotonoyl-CoA <=> (S)-3-Hydroxybutanoyl-CoA. (S)-3-Hydroxybutanoyl-CoA <=> Crotonoyl-CoA + H2O (R03026, EC 4.2.1.17). Catalysed by enoyl-CoA hydratase: 131045740.
Step 27: (S)-3-Hydroxybutanoyl-CoA <=> Acetoacetyl-CoA. Reaction R01975. No gene is listed for this step.
Step 28: Acetoacetyl-CoA <=> Acetyl-CoA. 2 Acetyl-CoA <=> CoA + Acetoacetyl-CoA (R00238, EC 2.3.1.9). Catalysed by acetyl-CoA C-acetyltransferase: 131047994, 131068315.

Further reactions:
- Hexadecanoic acid <=> Palmitoyl-CoA. ATP + Hexadecanoic acid + CoA <=> AMP + Palmitoyl-CoA + Diphosphate (R01280, EC 6.2.1.3). Catalysed by long-chain-fatty-acid---CoA ligase: 131030332, 131034246, 131063379, 131067010.
- Primary alcohol <=> Aldehyde. Primary alcohol + NAD+ <=> Aldehyde + NADH + H+ (R00623, EC 1.1.1.1). Catalysed by alcohol dehydrogenase: 131026833; S-(hydroxymethyl)glutathione dehydrogenase / alcohol dehydrogenase: 131029928, 131858769; alcohol dehydrogenase class-P: 131047195, 131056205.
- Aldehyde <=> Fatty acid. Aldehyde + NAD+ + H2O <=> Fatty acid + NADH + H+ (R00631, EC 1.2.1.3). Catalysed by aldehyde dehydrogenase (NAD+): 131033828, 131064384; aldehyde dehydrogenase family 7 member A1: 131038391.

Modules complete in this genome:
- beta-Oxidation, acyl-CoA synthesis (M00086)
- beta-Oxidation (M00087)
